Organism: Candidatus Thiodictyon syntrophicum. Proteins placed by automatic annotation (unreviewed entries).

Sub-pathway: L-cysteine from L-serine
Step 2 of 2: cysteine synthase (EC 2.5.1.47). Genes: THSYN_04225 (A0A2K8U3S4), THSYN_19645 (A0A2K8UBH9)
  O-acetyl-L-serine + hydrogen sulfide = L-cysteine + acetate [RHEA:14829]

Pathway: L-cysteine biosynthesis (amino-acid biosynthesis) in Candidatus Thiodictyon syntrophicum.
